UMP biosynthesis via salvage pathway in Streptococcus pseudoporcinus LQ 940-04

Class: Pyrimidine metabolism. Proteins placed by automatic annotation (unreviewed entries).

Sub-pathway: UMP from uracil
Step 1 of 1: uracil phosphoribosyltransferase (EC 2.4.2.9). Genes: upp (STRPS_1495, G5K8Q7)
  UMP + diphosphate = 5-phospho-alpha-D-ribose 1-diphosphate + uracil [RHEA:13017]

Sub-pathway: UMP from uridine
Step 1 of 1: uridine/cytidine kinase (EC 2.7.1.48). Genes: udk (STRPS_0398, G5K8V0)
  uridine + ATP = UMP + ADP + H(+) [RHEA:16825]
  cytidine + ATP = CMP + ADP + H(+) [RHEA:24674]
